Organism: Selaginella moellendorffii. Proteins placed by automatic annotation (unreviewed entries).

Sub-pathway: IMP from 5-formamido-1-(5-phospho-D-ribosyl)imidazole-4-carboxamide
Step 1 of 1: IMP cyclohydrolase (EC 3.5.4.10); phosphoribosylaminoimidazolecarboxamide formyltransferase (EC 2.1.2.3). Genes: SELMODRAFT_180496 (D8SKB9), SELMODRAFT_129214 (D8T0D4)
  IMP + H2O = 5-formamido-1-(5-phospho-D-ribosyl)imidazole-4-carboxamide [RHEA:18445]
  (6R)-10-formyltetrahydrofolate + 5-amino-1-(5-phospho-beta-D-ribosyl)imidazole-4-carboxamide = 5-formamido-1-(5-phospho-D-ribosyl)imidazole-4-carboxamide + (6S)-5,6,7,8-tetrahydrofolate [RHEA:22192]

Sub-pathway: N(1)-(5-phospho-D-ribosyl)glycinamide from 5-phospho-alpha-D-ribose 1-diphosphate
Step 1 of 2: amidophosphoribosyltransferase (EC 2.4.2.14). Genes: SELMODRAFT_84776 (D8R4A6), SELMODRAFT_95387 (D8RKF3)
  5-phospho-beta-D-ribosylamine + L-glutamate + diphosphate = 5-phospho-alpha-D-ribose 1-diphosphate + L-glutamine + H2O [RHEA:14905]
Step 2 of 2: phosphoribosylamine--glycine ligase (EC 6.3.4.13). Genes: SELMODRAFT_80448 (D8QY44), SELMODRAFT_102290 (D8RUV3)
  5-phospho-beta-D-ribosylamine + glycine + ATP = N(1)-(5-phospho-beta-D-ribosyl)glycinamide + ADP + phosphate + H(+) [RHEA:17453]

Sub-pathway: N(2)-formyl-N(1)-(5-phospho-D-ribosyl)glycinamide from N(1)-(5-phospho-D-ribosyl)glycinamide (10-formyl THF route)
Step 1 of 1: phosphoribosylglycinamide formyltransferase 1 (EC 2.1.2.2). Genes: SELMODRAFT_67310 (D8R2R3), SELMODRAFT_47312 (D8STB5)
  N(1)-(5-phospho-beta-D-ribosyl)glycinamide + (6R)-10-formyltetrahydrofolate = N(2)-formyl-N(1)-(5-phospho-beta-D-ribosyl)glycinamide + (6S)-5,6,7,8-tetrahydrofolate + H(+) [RHEA:15053]

Sub-pathway: 5-amino-1-(5-phospho-D-ribosyl)imidazole from N(2)-formyl-N(1)-(5-phospho-D-ribosyl)glycinamide
Step 1 of 2: phosphoribosylformylglycinamidine synthase (EC 6.3.5.3). Genes: SELMODRAFT_165866 (D8QXM1), SELMODRAFT_114727 (D8SDW9)
  N(2)-formyl-N(1)-(5-phospho-beta-D-ribosyl)glycinamide + L-glutamine + ATP + H2O = 2-formamido-N(1)-(5-O-phospho-beta-D-ribosyl)acetamidine + L-glutamate + ADP + phosphate + H(+) [RHEA:17129]
Step 2 of 2: phosphoribosylformylglycinamidine cyclo-ligase (EC 6.3.3.1). Genes: SELMODRAFT_92321 (D8RFS4), SELMODRAFT_234696 (D8SP76)
  2-formamido-N(1)-(5-O-phospho-beta-D-ribosyl)acetamidine + ATP = 5-amino-1-(5-phospho-beta-D-ribosyl)imidazole + ADP + phosphate + H(+) [RHEA:23032]

Sub-pathway: 5-amino-1-(5-phospho-D-ribosyl)imidazole-4-carboxylate from 5-amino-1-(5-phospho-D-ribosyl)imidazole (carboxylase route)
Step 1 of 1: phosphoribosylaminoimidazole carboxylase (EC 4.1.1.21). Genes: SELMODRAFT_79988 (D8QXW8), SELMODRAFT_121407 (D8SNZ6), SELMODRAFT_123573 (D8SSD9)
  5-amino-1-(5-phospho-D-ribosyl)imidazole-4-carboxylate + H(+) = 5-amino-1-(5-phospho-beta-D-ribosyl)imidazole + CO2 [RHEA:10792]

Sub-pathway: 5-amino-1-(5-phospho-D-ribosyl)imidazole-4-carboxamide from 5-amino-1-(5-phospho-D-ribosyl)imidazole-4-carboxylate
Step 1 of 2: phosphoribosylaminoimidazolesuccinocarboxamide synthase (EC 6.3.2.6). Genes: SELMODRAFT_409077 (D8R9C8), SELMODRAFT_135614 (D8TAJ7)
  5-amino-1-(5-phospho-D-ribosyl)imidazole-4-carboxylate + L-aspartate + ATP = (2S)-2-[5-amino-1-(5-phospho-beta-D-ribosyl)imidazole-4-carboxamido]succinate + ADP + phosphate + 2 H(+) [RHEA:22628]
Step 2 of 2: adenylosuccinate lyase (EC 4.3.2.2). Genes: SELMODRAFT_103306 (D8RWG5)
  N(6)-(1,2-dicarboxyethyl)-AMP = fumarate + AMP [RHEA:16853]
  (2S)-2-[5-amino-1-(5-phospho-beta-D-ribosyl)imidazole-4-carboxamido]succinate = 5-amino-1-(5-phospho-beta-D-ribosyl)imidazole-4-carboxamide + fumarate [RHEA:23920]
Step 2 of 2: adenylosuccinate lyase (EC 4.3.2.2). Genes: SELMODRAFT_82092 (D8QZE4)
  (2S)-2-[5-amino-1-(5-phospho-beta-D-ribosyl)imidazole-4-carboxamido]succinate = 5-amino-1-(5-phospho-beta-D-ribosyl)imidazole-4-carboxamide + fumarate [RHEA:23920]
  N(6)-(1,2-dicarboxyethyl)-AMP = fumarate + AMP [RHEA:16853]

Not placed at a step:
Other members. Genes: SELMODRAFT_422140 (D8SHG8), SELMODRAFT_117177 (D8SHG9), SELMODRAFT_132606 (D8T5R3)

Pathway: IMP biosynthesis via de novo pathway (purine metabolism) in Selaginella moellendorffii.
